One subsystem of Minicystis-rosea (paromita98/RECONSTRUCTION-OF-GENOME-SCALE-METABOLIC-MODEL), a genome-scale metabolic model of Minicystis rosea: 3 reactions and 1 gene.

1. 5-Methylthio-5-deoxy-D-ribose-1-phosphate ketol-isomerase, EC 5.3.1.23
   methylthioribose-1-phosphate <-> methylthioribulose-1-phosphate  (cytosol)
   Genes: NZ_CP016211_1_249470_250471

2. S-methyl-5-thioribose-1-phosphate isomerase, EC 5.3.1.23
   5-Deoxyribose-1-phosphate <-> 5-deoxy-D-ribulose-1-phosphate-c0  (cytosol)
   Genes: NZ_CP016211_1_249470_250471

3. 5-deoxyribulose-1-phosphate aldolase, EC 4.1.2.62
   5-deoxy-D-ribulose-1-phosphate-c0 <-> Acetaldehyde + Glycerone-phosphate  (cytosol)

Subsystem: 5'-deoxyadenosine degradation II